Organism: Dianthus caryophyllus
Source: CarnationCyc enzyme list, placed on PMN pathways by enzyme name (computationally predicted pathway/genome database)

Steps:
1. a 5,10-methylenetetrahydrofolate + 3-methyl-2-oxobutanoate + H2O => 2-dehydropantoate + a tetrahydrofolate (EC 2.1.2.11)
   enzyme: 3-methyl-2-oxobutanoate hydroxymethyltransferase, encoded by DCA30202
2. 2-dehydropantoate + NADPH + H+ => (R)-pantoate + NADP+ (EC 1.1.1.169)
   no enzyme is linked to this step in the database
3. β-alanine + (R)-pantoate + ATP => H+ + (R)-pantothenate + diphosphate + AMP (EC 6.3.2.1)
   enzyme: pantothenate synthetase, encoded by DCA35270, DCA35272, DCA48953
4. (R)-pantothenate + ATP => H+ + (R)-4'-phosphopantothenate + ADP (EC 2.7.1.33)
   enzyme: pantothenate kinase, encoded by DCA26952, DCA40875, DCA9467, DCA58694

Genes (8): DCA30202, DCA35270, DCA35272, DCA48953, DCA26952, DCA40875, DCA9467, DCA58694

The pathway described above is: phosphopantothenate biosynthesis I

Identifier: PANTO-PWY
Synonyms: vitamin B5 biosynthesis
Pathway class: Phosphopantothenate Biosynthesis
Linked pathways: β-alanine -> β Alanine Biosynthesis; (R)-4'-phosphopantothenate -> coenzyme A biosynthesis I (prokaryotic); L-valine -> L-valine biosynthesis; (R)-4'-phosphopantothenate -> coenzyme A biosynthesis I (prokaryotic); 3-methyl-2-oxobutanoate -> L-valine biosynthesis
Evidence in the reference record: experimental

Summary (from the reference record of this pathway):
Pantothenate (vitamin B5) is the universal precursor for the synthesis of the 4'-phosphopantetheine moiety of coenzyme A and acyl carrier protein. Only plants and microorganisms can synthesize pantothenate de novo. In contrast to the bacterial biosynthesis of pantothenate (phosphopantothenate biosynthesis I), plant pathways for pantothenate formation are incomplete. Feeding studies in Pisum sativum leaf discs support the existence of a similar biosynthesis pathway of pantothenate via pantoate: when fed with [14C]valine, the radiolabel was incorporated into α-oxoisovalerate, oxopantoate and pantoate. A number of enzymes involved in pantothenate biosynthesis have recently been studied in Arabidopsis through complementation experiments using E.coli pantothenate biosynthetic mutants [PMID 14675432]. The origin of plant β-alanine is uncertain but appears to be different from that of bacteria which synthesize it from L-aspartate. Instead plants seem to produce β-alanine from a variety of other sources, like polyamines, uracil and propionate (see β-alanine biosynthesis II).
